Arginine and proline metabolism in Lelliottia amnigena
Subsystem of Lelliottia_amnigena_S20_bc20_testmultiplegenomes (TheMEMOLab/SalmonMicrobialGenomeAtlas_SMGA), a genome-scale metabolic model of Lelliottia amnigena. It holds 28 reactions and 67 genes.
The model file names no subsystems; reactions are grouped by the subsystem or pathway that their identifiers have in BiGG, VMH, KEGG or MetaCyc, so a group may be only a fragment of its pathway.

1. urea 1 carboxylate amidohydrolase (R_rxn00002), EC 3.5.1.54
   H2O + 3 H+ + Allophanate → 2 CO2 + 2 Ammonium  (cytosol)
   Genes: Lelliottia_amnigena_S20_bc20__testmultiplegenomes.RAST.CDS.8078 and (Lelliottia_amnigena_S20_bc20__testmultiplegenomes.RAST.CDS.8077 or Lelliottia_amnigena_S20_bc20__testmultiplegenomes.RAST.CDS.8076)

2. L Arginine iminohydrolase (R_rxn00395), EC 3.5.3.6
   H2O + L-Arginine → Ammonium + L-Citrulline  (cytosol)
   Genes: Lelliottia_amnigena_S20_bc20__testmultiplegenomes.RAST.CDS.5542

3. N acetyl L citrulline amidohydrolase (R_rxn15972), EC 3.5.1.16
   H2O + Naccitr_L ⇌ Acetate + L-Citrulline  (cytosol)
   Genes: Lelliottia_amnigena_S20_bc20__testmultiplegenomes.RAST.CDS.4101

4. N2 Acetyl L ornithine amidohydrolase (R_rxn00469), EC 3.5.1.14, 3.5.1.16
   H2O + N2-Acetyl-L-ornithine ⇌ Acetate + Ornithine  (cytosol)
   Genes: Lelliottia_amnigena_S20_bc20__testmultiplegenomes.RAST.CDS.4101

5. L ornithine carboxy lyase putrescine forming (R_rxn00470), EC 4.1.1.17
   H+ + Ornithine → CO2 + Putrescine  (cytosol)
   Genes: Lelliottia_amnigena_S20_bc20__testmultiplegenomes.RAST.CDS.8089 or Lelliottia_amnigena_S20_bc20__testmultiplegenomes.RAST.CDS.2924 or Lelliottia_amnigena_S20_bc20__testmultiplegenomes.RAST.CDS.2925

6. putrescine 2 oxoglutarate aminotransferase (R_rxn00856), EC 2.6.1.29, 2.6.1.82
   2-Oxoglutarate + Putrescine ⇌ L-Glutamate + 4-Aminobutanal  (cytosol)
   Genes: Lelliottia_amnigena_S20_bc20__testmultiplegenomes.RAST.CDS.3178

7. 4 aminobutanal NAD plus 1 oxidoreductase (R_rxn01851), EC 1.2.1.-, 1.2.1.19, 1.2.1.3
   H2O + NAD+ + 4-Aminobutanal → 2 H+ + NADH + 4-Aminobutanoate  (cytosol)
   Genes: Lelliottia_amnigena_S20_bc20__testmultiplegenomes.RAST.CDS.861 or Lelliottia_amnigena_S20_bc20__testmultiplegenomes.RAST.CDS.864 or Lelliottia_amnigena_S20_bc20__testmultiplegenomes.RAST.CDS.863

8. ATP L glutamate 5 phosphotransferase (R_rxn00179), EC 2.7.2.11
   ATP + L-Glutamate → ADP + L-Glutamate 5-phosphate  (cytosol)
   Genes: Lelliottia_amnigena_S20_bc20__testmultiplegenomes.RAST.CDS.404 or Lelliottia_amnigena_S20_bc20__testmultiplegenomes.RAST.CDS.405

9. L glutamate 5 semialdehyde NADP plus 5 oxidoreductase phosphorylating (R_rxn02373), EC 1.2.1.41
   H+ + NADPH + L-Glutamate 5-phosphate → Phosphate + NADP+ + L-Glutamate 5-semialdehyde  (cytosol)
   Genes: Lelliottia_amnigena_S20_bc20__testmultiplegenomes.RAST.CDS.403

10. L Glutamate 5 semialdehyde NAD plus oxidoreductase (R_rxn00183), EC 1.2.1.88, 1.5.1.12
   H2O + NAD+ + L-Glutamate 5-semialdehyde → 2 H+ + NADH + L-Glutamate  (cytosol)
   Genes: Lelliottia_amnigena_S20_bc20__testmultiplegenomes.RAST.CDS.7424 or Lelliottia_amnigena_S20_bc20__testmultiplegenomes.RAST.CDS.7422 or Lelliottia_amnigena_S20_bc20__testmultiplegenomes.RAST.CDS.7425 or Lelliottia_amnigena_S20_bc20__testmultiplegenomes.RAST.CDS.7427 or Lelliottia_amnigena_S20_bc20__testmultiplegenomes.RAST.CDS.7426 or Lelliottia_amnigena_S20_bc20__testmultiplegenomes.RAST.CDS.7421 or Lelliottia_amnigena_S20_bc20__testmultiplegenomes.RAST.CDS.7423

11. acetyl CoA L glutamate N acetyltransferase (R_rxn00192), EC 2.3.1.1
   L-Glutamate + Acetyl-CoA → H+ + CoA + N-Acetyl-L-glutamate  (cytosol)
   Genes: (Lelliottia_amnigena_S20_bc20__testmultiplegenomes.RAST.CDS.2709 or Lelliottia_amnigena_S20_bc20__testmultiplegenomes.RAST.CDS.2710) or (Lelliottia_amnigena_S20_bc20__testmultiplegenomes.RAST.CDS.2765 or Lelliottia_amnigena_S20_bc20__testmultiplegenomes.RAST.CDS.5829 or Lelliottia_amnigena_S20_bc20__testmultiplegenomes.RAST.CDS.1375 or Lelliottia_amnigena_S20_bc20__testmultiplegenomes.RAST.CDS.6124 or Lelliottia_amnigena_S20_bc20__testmultiplegenomes.RAST.CDS.1344 or Lelliottia_amnigena_S20_bc20__testmultiplegenomes.RAST.CDS.6123 or Lelliottia_amnigena_S20_bc20__testmultiplegenomes.RAST.CDS.3854 or Lelliottia_amnigena_S20_bc20__testmultiplegenomes.RAST.CDS.1345 or Lelliottia_amnigena_S20_bc20__testmultiplegenomes.RAST.CDS.6134 or Lelliottia_amnigena_S20_bc20__testmultiplegenomes.RAST.CDS.2764 or Lelliottia_amnigena_S20_bc20__testmultiplegenomes.RAST.CDS.2766)

12. ATP N acetyl L glutamate 5 phosphotransferase (R_rxn01917), EC 2.7.2.8
   ATP + N-Acetyl-L-glutamate ⇌ ADP + N-Acetyl-L-glutamyl 5-phosphate  (cytosol)
   Genes: Lelliottia_amnigena_S20_bc20__testmultiplegenomes.RAST.CDS.4099

13. N acetyl L glutamate 5 semialdehyde NADP plus 5 oxidoreductase phosphrylating (R_rxn02465), EC 1.2.1.38
   H+ + NADPH + N-Acetyl-L-glutamyl 5-phosphate → Phosphate + NADP+ + N-Acetyl-L-glutamate 5-semialdehyde  (cytosol)
   Genes: Lelliottia_amnigena_S20_bc20__testmultiplegenomes.RAST.CDS.4100

14. N2 Acetyl L ornithine 2 oxoglutarate aminotransferase (R_rxn01637), EC 2.6.1.11
   2-Oxoglutarate + N2-Acetyl-L-ornithine ⇌ L-Glutamate + N-Acetyl-L-glutamate 5-semialdehyde  (cytosol)
   Genes: Lelliottia_amnigena_S20_bc20__testmultiplegenomes.RAST.CDS.3609 or Lelliottia_amnigena_S20_bc20__testmultiplegenomes.RAST.CDS.3610 or Lelliottia_amnigena_S20_bc20__testmultiplegenomes.RAST.CDS.3608 or Lelliottia_amnigena_S20_bc20__testmultiplegenomes.RAST.CDS.3607

15. N succinyl L glutamate amidohydrolase (R_rxn00291), EC 3.5.1.96
   H2O + N2-Succinyl-L-glutamate ⇌ L-Glutamate + Succinate  (cytosol)
   Genes: Lelliottia_amnigena_S20_bc20__testmultiplegenomes.RAST.CDS.7074 or Lelliottia_amnigena_S20_bc20__testmultiplegenomes.RAST.CDS.7075

16. N2 succinyl L ornithine 2 oxoglutarate 5 aminotransferase (R_rxn02944), EC 2.6.1.13, 2.6.1.81
   2-Oxoglutarate + N2-Succinyl-L-ornithine ⇌ L-Glutamate + N2-Succinyl-L-glutamate 5-semialdehyde  (cytosol)
   Genes: Lelliottia_amnigena_S20_bc20__testmultiplegenomes.RAST.CDS.7084 or Lelliottia_amnigena_S20_bc20__testmultiplegenomes.RAST.CDS.7083 or Lelliottia_amnigena_S20_bc20__testmultiplegenomes.RAST.CDS.7085

17. N succinyl L glutamate 5 semialdehyde NAD plus oxidoreductase (R_rxn03422), EC 1.2.1.-, 1.2.1.71
   H2O + NAD+ + N2-Succinyl-L-glutamate 5-semialdehyde → 2 H+ + NADH + N2-Succinyl-L-glutamate  (cytosol)
   Genes: Lelliottia_amnigena_S20_bc20__testmultiplegenomes.RAST.CDS.7079 or Lelliottia_amnigena_S20_bc20__testmultiplegenomes.RAST.CDS.7080 or Lelliottia_amnigena_S20_bc20__testmultiplegenomes.RAST.CDS.7081

18. R03314 (R_rxn02374)
   L-Glutamate 5-semialdehyde → H2O + H+ + 1-Pyrroline-5-carboxylate  (cytosol)
   Genes: unknown gene

19. L Proline NAD plus 5 oxidoreductase (R_rxn00929), EC 1.5.1.2
   NAD+ + L-Proline ⇌ 2 H+ + NADH + 1-Pyrroline-5-carboxylate  (cytosol)
   Genes: Lelliottia_amnigena_S20_bc20__testmultiplegenomes.RAST.CDS.335

20. L Proline NADP plus 5 oxidoreductase (R_rxn00931), EC 1.5.1.2
   NADP+ + L-Proline ⇌ 2 H+ + NADPH + 1-Pyrroline-5-carboxylate  (cytosol)
   Genes: Lelliottia_amnigena_S20_bc20__testmultiplegenomes.RAST.CDS.335

21. Proline dehydrogenase (R_rxn09188), EC 1.5.99.8
   FAD + L-Proline ⇌ FADH2 + 1-Pyrroline-5-carboxylate  (cytosol)
   Genes: Lelliottia_amnigena_S20_bc20__testmultiplegenomes.RAST.CDS.7422 or Lelliottia_amnigena_S20_bc20__testmultiplegenomes.RAST.CDS.7425 or Lelliottia_amnigena_S20_bc20__testmultiplegenomes.RAST.CDS.7424 or Lelliottia_amnigena_S20_bc20__testmultiplegenomes.RAST.CDS.7423 or Lelliottia_amnigena_S20_bc20__testmultiplegenomes.RAST.CDS.7427 or Lelliottia_amnigena_S20_bc20__testmultiplegenomes.RAST.CDS.7426 or Lelliottia_amnigena_S20_bc20__testmultiplegenomes.RAST.CDS.7421

22. Carbamoyl phosphate L ornithine carbamoyltransferase (R_rxn01019), EC 2.1.3.3
   Carbamoyl phosphate + Ornithine → H+ + Phosphate + L-Citrulline  (cytosol)
   Genes: Lelliottia_amnigena_S20_bc20__testmultiplegenomes.RAST.CDS.5539 or Lelliottia_amnigena_S20_bc20__testmultiplegenomes.RAST.CDS.5546 or Lelliottia_amnigena_S20_bc20__testmultiplegenomes.RAST.CDS.5547

23. L arginine carboxy lyase agmatine forming (R_rxn00405), EC 4.1.1.19
   H+ + L-Arginine → CO2 + Agmatine  (cytosol)
   Genes: Lelliottia_amnigena_S20_bc20__testmultiplegenomes.RAST.CDS.2877 or Lelliottia_amnigena_S20_bc20__testmultiplegenomes.RAST.CDS.2876

24. Agmatine amidinohydrolase (R_rxn00858), EC 3.5.3.11
   H2O + Agmatine → Urea + Putrescine  (cytosol)
   Genes: Lelliottia_amnigena_S20_bc20__testmultiplegenomes.RAST.CDS.2875

25. succinyl CoA L arginine N2 succinyltransferase (R_rxn00601), EC 2.3.1.109
   Succinyl-CoA + L-Arginine → H+ + CoA + N2-Succinyl-L-arginine  (cytosol)
   Genes: Lelliottia_amnigena_S20_bc20__testmultiplegenomes.RAST.CDS.7082

26. N2 succinyl L arginine iminohydrolase decarboxylating (R_rxn02927), EC 2.6.1.69, 3.5.3.23
   2 H2O + 2 H+ + N2-Succinyl-L-arginine → CO2 + 2 Ammonium + N2-Succinyl-L-ornithine  (cytosol)
   Genes: Lelliottia_amnigena_S20_bc20__testmultiplegenomes.RAST.CDS.7076 or Lelliottia_amnigena_S20_bc20__testmultiplegenomes.RAST.CDS.7077 or Lelliottia_amnigena_S20_bc20__testmultiplegenomes.RAST.CDS.7078

27. Creatinine iminohydrolase (R_rxn02090), EC 3.5.4.1, 3.5.4.21
   H2O + H+ + Creatinine ⇌ Ammonium + methhydntn  (cytosol)
   Genes: Lelliottia_amnigena_S20_bc20__testmultiplegenomes.RAST.CDS.3617 or Lelliottia_amnigena_S20_bc20__testmultiplegenomes.RAST.CDS.3618

28. 4 Guanidinobutanamide amidohydrolase (R_rxn02275), EC 3.5.1.4
   H2O + 4 Guanidinobutanamide → Ammonium + 4gubut  (cytosol)
   Genes: Lelliottia_amnigena_S20_bc20__testmultiplegenomes.RAST.CDS.425 or Lelliottia_amnigena_S20_bc20__testmultiplegenomes.RAST.CDS.8162 or Lelliottia_amnigena_S20_bc20__testmultiplegenomes.RAST.CDS.426 or Lelliottia_amnigena_S20_bc20__testmultiplegenomes.RAST.CDS.8161 or Lelliottia_amnigena_S20_bc20__testmultiplegenomes.RAST.CDS.8163

Genes: Lelliottia_amnigena_S20_bc20__testmultiplegenomes.RAST.CDS.8078, Lelliottia_amnigena_S20_bc20__testmultiplegenomes.RAST.CDS.8077, Lelliottia_amnigena_S20_bc20__testmultiplegenomes.RAST.CDS.8076, Lelliottia_amnigena_S20_bc20__testmultiplegenomes.RAST.CDS.404, Lelliottia_amnigena_S20_bc20__testmultiplegenomes.RAST.CDS.405, Lelliottia_amnigena_S20_bc20__testmultiplegenomes.RAST.CDS.7424, Lelliottia_amnigena_S20_bc20__testmultiplegenomes.RAST.CDS.7422, Lelliottia_amnigena_S20_bc20__testmultiplegenomes.RAST.CDS.7425, Lelliottia_amnigena_S20_bc20__testmultiplegenomes.RAST.CDS.7427, Lelliottia_amnigena_S20_bc20__testmultiplegenomes.RAST.CDS.7426, Lelliottia_amnigena_S20_bc20__testmultiplegenomes.RAST.CDS.7421, Lelliottia_amnigena_S20_bc20__testmultiplegenomes.RAST.CDS.7423, Lelliottia_amnigena_S20_bc20__testmultiplegenomes.RAST.CDS.2709, Lelliottia_amnigena_S20_bc20__testmultiplegenomes.RAST.CDS.2710, Lelliottia_amnigena_S20_bc20__testmultiplegenomes.RAST.CDS.2765, Lelliottia_amnigena_S20_bc20__testmultiplegenomes.RAST.CDS.5829, Lelliottia_amnigena_S20_bc20__testmultiplegenomes.RAST.CDS.1375, Lelliottia_amnigena_S20_bc20__testmultiplegenomes.RAST.CDS.6124, Lelliottia_amnigena_S20_bc20__testmultiplegenomes.RAST.CDS.1344, Lelliottia_amnigena_S20_bc20__testmultiplegenomes.RAST.CDS.6123, Lelliottia_amnigena_S20_bc20__testmultiplegenomes.RAST.CDS.3854, Lelliottia_amnigena_S20_bc20__testmultiplegenomes.RAST.CDS.1345, Lelliottia_amnigena_S20_bc20__testmultiplegenomes.RAST.CDS.6134, Lelliottia_amnigena_S20_bc20__testmultiplegenomes.RAST.CDS.2764, Lelliottia_amnigena_S20_bc20__testmultiplegenomes.RAST.CDS.2766, Lelliottia_amnigena_S20_bc20__testmultiplegenomes.RAST.CDS.7074, Lelliottia_amnigena_S20_bc20__testmultiplegenomes.RAST.CDS.7075, Lelliottia_amnigena_S20_bc20__testmultiplegenomes.RAST.CDS.5542, Lelliottia_amnigena_S20_bc20__testmultiplegenomes.RAST.CDS.2877, Lelliottia_amnigena_S20_bc20__testmultiplegenomes.RAST.CDS.2876, Lelliottia_amnigena_S20_bc20__testmultiplegenomes.RAST.CDS.4101, Lelliottia_amnigena_S20_bc20__testmultiplegenomes.RAST.CDS.8089, Lelliottia_amnigena_S20_bc20__testmultiplegenomes.RAST.CDS.2924, Lelliottia_amnigena_S20_bc20__testmultiplegenomes.RAST.CDS.2925, Lelliottia_amnigena_S20_bc20__testmultiplegenomes.RAST.CDS.7082, Lelliottia_amnigena_S20_bc20__testmultiplegenomes.RAST.CDS.3178, Lelliottia_amnigena_S20_bc20__testmultiplegenomes.RAST.CDS.2875, Lelliottia_amnigena_S20_bc20__testmultiplegenomes.RAST.CDS.335, Lelliottia_amnigena_S20_bc20__testmultiplegenomes.RAST.CDS.5539, Lelliottia_amnigena_S20_bc20__testmultiplegenomes.RAST.CDS.5546, Lelliottia_amnigena_S20_bc20__testmultiplegenomes.RAST.CDS.5547, Lelliottia_amnigena_S20_bc20__testmultiplegenomes.RAST.CDS.3609, Lelliottia_amnigena_S20_bc20__testmultiplegenomes.RAST.CDS.3610, Lelliottia_amnigena_S20_bc20__testmultiplegenomes.RAST.CDS.3608, Lelliottia_amnigena_S20_bc20__testmultiplegenomes.RAST.CDS.3607, Lelliottia_amnigena_S20_bc20__testmultiplegenomes.RAST.CDS.861, Lelliottia_amnigena_S20_bc20__testmultiplegenomes.RAST.CDS.864, Lelliottia_amnigena_S20_bc20__testmultiplegenomes.RAST.CDS.863, Lelliottia_amnigena_S20_bc20__testmultiplegenomes.RAST.CDS.4099, Lelliottia_amnigena_S20_bc20__testmultiplegenomes.RAST.CDS.3617, Lelliottia_amnigena_S20_bc20__testmultiplegenomes.RAST.CDS.3618, Lelliottia_amnigena_S20_bc20__testmultiplegenomes.RAST.CDS.425, Lelliottia_amnigena_S20_bc20__testmultiplegenomes.RAST.CDS.8162, Lelliottia_amnigena_S20_bc20__testmultiplegenomes.RAST.CDS.426, Lelliottia_amnigena_S20_bc20__testmultiplegenomes.RAST.CDS.8161, Lelliottia_amnigena_S20_bc20__testmultiplegenomes.RAST.CDS.8163, Lelliottia_amnigena_S20_bc20__testmultiplegenomes.RAST.CDS.403, Lelliottia_amnigena_S20_bc20__testmultiplegenomes.RAST.CDS.4100, Lelliottia_amnigena_S20_bc20__testmultiplegenomes.RAST.CDS.7076, Lelliottia_amnigena_S20_bc20__testmultiplegenomes.RAST.CDS.7077, Lelliottia_amnigena_S20_bc20__testmultiplegenomes.RAST.CDS.7078, Lelliottia_amnigena_S20_bc20__testmultiplegenomes.RAST.CDS.7084, Lelliottia_amnigena_S20_bc20__testmultiplegenomes.RAST.CDS.7083, Lelliottia_amnigena_S20_bc20__testmultiplegenomes.RAST.CDS.7085, Lelliottia_amnigena_S20_bc20__testmultiplegenomes.RAST.CDS.7079, Lelliottia_amnigena_S20_bc20__testmultiplegenomes.RAST.CDS.7080, Lelliottia_amnigena_S20_bc20__testmultiplegenomes.RAST.CDS.7081